CD28 dependent PI3K/Akt signaling

Organism: Caenorhabditis elegans
Source: Reactome R-CEL-389357

Inferred computationally, by protein orthology, from the curated human pathway; names of forms and residue numbers follow that pathway's proteins.

Evidence (PubMed): 12670391, 15046602

Part of: CD28 co-stimulation

Steps in order:

Reaction 1: PIP3 recruits AKT to the membrane
Equation: AKT [cytosol] + PIP3 [plasma membrane] → AKT:PIP3 [plasma membrane]
Where:
  AKT = any of Homologues of AKT1, Homologues of AKT3, AKT2 (akt-1)
  Homologues of AKT1 = any of AKT1 (akt-1), AKT1 (akt-2)
  Homologues of AKT3 = any of AKT3 (akt-1), AKT3 (akt-2)
  PIP3 = 1-phosphatidyl-1D-myo-inositol 3,4,5-trisphosphate(7-)
  AKT:PIP3 = complex of PIP3, AKT
Evidence (PubMed): 17914025, 12167717
Follows, from another pathway: G beta:gamma activated PI3Kgamma converts PIP2 to PIP3 (in G beta:gamma signalling through PI3Kgamma); PI3K phosphorylates PIP2 to PIP3 (in PI3K/AKT Signaling); PI3K alpha, beta, gamma convert PIP2 to PIP3 (in GPVI-mediated activation cascade)
Leads to: step 2

Reaction 2: mTORC2 phosphorylates AKT at S473
Equation: ATP [cytosol] + AKT:PIP3 [plasma membrane] → p-S-AKT:PIP3 [plasma membrane] + ADP [cytosol]
Enzyme or catalyst: mTORC2:PIP3 [plasma membrane], protein serine/threonine kinase activity (active unit: let-363) (EC 2.7.11.-)
Negative regulators: AKT:PIP3:THEM4/TRIB3 [plasma membrane]
Where:
  p-S-AKT:PIP3 = complex of PIP3, p-S-AKT
  p-S-AKT = any of Homologues of p-S473-AKT1, p-S474-AKT2 (akt-1), Homologues of p-S472-AKT3
  Homologues of p-S473-AKT1 = any of p-S473-AKT1 (akt-1), p-S473-AKT1 (akt-2)
  p-S473-AKT1 (akt-1): with O-phospho-L-serine at 473
  p-S473-AKT1 (akt-2): with O-phospho-L-serine at 473
  p-S474-AKT2 (akt-1): with O-phospho-L-serine at 474
  Homologues of p-S472-AKT3 = any of p-S472-AKT3 (akt-1), p-S472-AKT3 (akt-2)
  p-S472-AKT3 (akt-1): with O-phospho-L-serine at 472
  p-S472-AKT3 (akt-2): with O-phospho-L-serine at 472
  mTORC2:PIP3 = complex of Ghost homologue of PRR5, MAPKAP1:PIP3, mlst-8, let-363, rict-1
  MAPKAP1:PIP3 = complex of sinh-1, PIP3
  AKT:PIP3:THEM4/TRIB3 = complex of AKT:PIP3, TRIB3 (nipi-3)
Evidence (PubMed): 15718470, 15268862, 19303758, 15467718, 15314020, 12167717
Leads to: step 4

Reaction 3: PIP3 recruits PDPK1 to the membrane
Equation: PIP3 [plasma membrane] + PDPK1 (W04B5.5) [cytosol] → PDPK1:PIP3 [plasma membrane]
Where:
  PDPK1:PIP3 = complex of PIP3, PDPK1 (W04B5.5)
Evidence (PubMed): 9895304
Follows, from another pathway: VEGFA dimer:p-6Y-VEGFR2 dimer:PI3K phosphorylates PIP2 to PIP3 (in VEGFA-VEGFR2 Pathway); G beta:gamma activated PI3Kgamma converts PIP2 to PIP3 (in G beta:gamma signalling through PI3Kgamma); PI3K phosphorylates PIP2 to PIP3 (in PI3K/AKT Signaling); PI3K alpha, beta, gamma convert PIP2 to PIP3 (in GPVI-mediated activation cascade)
Leads to: step 4

Reaction 4: AKT binds PDPK1
Equation: p-S-AKT:PIP3 + PDPK1:PIP3 → p-S-AKT:PDPK1:PIP3
Takes place in: plasma membrane
Where:
  p-S-AKT:PDPK1:PIP3 = complex of p-S-AKT:PIP3, PDPK1:PIP3
Evidence (PubMed): 15718470, 12167717

Participating genes (8): W04B5.5, akt-1, akt-2, let-363, mlst-8, nipi-3, rict-1, sinh-1